Purine nucleoside salvage in Longibaculum muris

Class: Purine metabolism. Proteins placed by automatic annotation (unreviewed entries).

Member: purine-nucleoside phosphorylase (EC 2.4.2.1). Genes: EDD60_11629 (A0A4R3YYT4)
  a purine 2'-deoxy-D-ribonucleoside + phosphate = a purine nucleobase + 2-deoxy-alpha-D-ribose 1-phosphate [RHEA:36431]
